(S)-allantoin degradation in Deinococcus reticulitermitis

Class: Nitrogen metabolism. Proteins placed by automatic annotation (unreviewed entries).

Sub-pathway: allantoate from (S)-allantoin
Step 1 of 1: allantoinase (EC 3.5.2.5). Genes: allB (SAMN04488058_10978, A0A1H6ZBF7)
  (S)-allantoin + H2O = allantoate + H(+) [RHEA:17029]
